Organism: Homo sapiens
Evidence: text mining, prediction, high-throughput screens or automatic expansion of pathway diagrams; not curated as such by hand

Text-mined or predicted regulation:
- CSNK1D (Casein kinase I isoform delta) acts on [this gene product] [NetworKIN; PMID 17570479]
- CXCL12 (Stromal cell-derived factor 1) acts on [this gene product] [Sparser; PMID 23620790]
- DUOX1 (Dual oxidase 1) acts on [this gene product] [REACH; PMID 20682913]
- INSR (Insulin receptor) acts on [this gene product] [NetworKIN; PMID 17570479]
- TREM2 (Triggering receptor expressed on myeloid cells 2) acts on [this gene product] [REACH; PMID 34878838]
- Signalling regulators without a cited paper, each acts on [this gene product]: SYK [Li2012]
- MTF1 (Metal regulatory transcription factor 1) induces transcription of [this gene product] [ExTRI; PMID 21138961]
- SPI1 (Transcription factor PU.1) induces transcription of [this gene product] [ExTRI; PMID 22291968]
- TBPL1 (TATA box-binding protein-like 1) induces transcription of [this gene product] [ExTRI; PMID 22291968]
- Transcription factors without a cited paper, each regulates transcription of [this gene product]: CTCF, EGR1, ETS1, FOS, HNF4A, MITF, TFAP2C [PAZAR, DoRothEA confidence D]; ESR1 [HOCOMOCO, PAZAR, DoRothEA confidence C]; GATA3 [ARACNe-GTEx, PAZAR, DoRothEA confidence D]; MAF [ReMap, DoRothEA confidence D]; MYB [HOCOMOCO, ReMap, DoRothEA confidence C]
- Phosphorylation at Ser289 by CSNK1D [KEA; PMID 17570479]; BMPR1A [PhosphoNetworks]; PDPK1 [PhosphoNetworks]
- Phosphorylation at Tyr292 by SRC [Li2012]; SYK [Li2012]; EPHA3 [PhosphoNetworks]
- Phosphorylation at Tyr315 by SRC [KEA, Li2012; PMID 17570479]; SYK [Li2012]
- Phosphorylation at Tyr319 by DUOX1 [REACH; PMID 20682913]; TREM2 [REACH; PMID 34878838]; CD3E [Sparser; PMID 21900181]; FYN [Sparser; PMID 16839418]
- Phosphorylation at Tyr474 by SRC [Li2012]
- Phosphorylation at Tyr492 by CXCL12 [Sparser; PMID 23620790]; INSR [KEA; PMID 17570479]; TYRO3 [PhosphoNetworks]
- Phosphorylation at Tyr493 by SRC [Sparser; PMID 8808675]; INSR [KEA; PMID 17570479]; LYN [KEA; PMID 17570479]

Target: ZAP70
Identifier: P43403
Protein name: Tyrosine-protein kinase ZAP-70